L-tryptophan biosynthesis in Phaeodactylibacter luteus

Class: Amino-acid biosynthesis. Proteins placed by automatic annotation (unreviewed entries).

Sub-pathway: L-tryptophan from chorismate
Step 3 of 5: phosphoribosylanthranilate isomerase (EC 5.3.1.24). Genes: trpF (FRY97_20440, A0A5C6RGX0), FRY97_16190 (A0A5C6RIA4), trpF (FRY97_01740, A0A5C6S3Z6)
  N-(5-phospho-beta-D-ribosyl)anthranilate = 1-(2-carboxyphenylamino)-1-deoxy-D-ribulose 5-phosphate [RHEA:21540]
Step 4 of 5: indole-3-glycerol-phosphate synthase (EC 4.1.1.48). Genes: trpC (FRY97_01745, A0A5C6S557)
  1-(2-carboxyphenylamino)-1-deoxy-D-ribulose 5-phosphate + H(+) = (1S,2R)-1-C-(indol-3-yl)glycerol 3-phosphate + CO2 + H2O [RHEA:23476]
Step 5 of 5: tryptophan synthase (EC 4.2.1.20). Genes: trpB (FRY97_01640, A0A5C6S4I3), trpA (FRY97_01730, A0A5C6S4Y2), trpB (FRY97_01735, A0A5C6S5K0)
  (1S,2R)-1-C-(indol-3-yl)glycerol 3-phosphate + L-serine = D-glyceraldehyde 3-phosphate + L-tryptophan + H2O [RHEA:10532]
